Isopentenyl diphosphate biosynthesis via DXP pathway in Sphingomonas sinipercae

Class: Isoprenoid biosynthesis. Proteins placed by automatic annotation (unreviewed entries).

Sub-pathway: isopentenyl diphosphate from 1-deoxy-D-xylulose 5-phosphate
Step 1 of 6: 1-deoxy-D-xylulose-5-phosphate reductoisomerase (EC 1.1.1.267). Genes: dxr (G7078_06790, A0A6G7ZNM1)
  2-C-methyl-D-erythritol 4-phosphate + NADP(+) = 1-deoxy-D-xylulose 5-phosphate + NADPH + H(+) [RHEA:13717]
Step 3 of 6: 4-(cytidine 5'-diphospho)-2-C-methyl-D-erythritol kinase (EC 2.7.1.148). Genes: ispE (G7078_06500, A0A6G7ZNJ5)
  4-CDP-2-C-methyl-D-erythritol + ATP = 4-CDP-2-C-methyl-D-erythritol 2-phosphate + ADP + H(+) [RHEA:18437]
Step 4 of 6: 2-C-methyl-D-erythritol 2,4-cyclodiphosphate synthase (EC 4.6.1.12); 2-C-methyl-D-erythritol 4-phosphate cytidylyltransferase (EC 2.7.7.60). Genes: ispDF (G7078_06630, A0A6G7ZNL5)
  4-CDP-2-C-methyl-D-erythritol 2-phosphate = 2-C-methyl-D-erythritol 2,4-cyclic diphosphate + CMP [RHEA:23864]
  2-C-methyl-D-erythritol 4-phosphate + CTP + H(+) = 4-CDP-2-C-methyl-D-erythritol + diphosphate [RHEA:13429]
Step 5 of 6: (E)-4-hydroxy-3-methylbut-2-enyl-diphosphate synthase (flavodoxin) (EC 1.17.7.3). Genes: ispG (G7078_07285, A0A6G7ZNQ9)
  (2E)-4-hydroxy-3-methylbut-2-enyl diphosphate + oxidized [flavodoxin] + H2O + 2 H(+) = 2-C-methyl-D-erythritol 2,4-cyclic diphosphate + reduced [flavodoxin] [RHEA:43604]
Step 6 of 6: 4-hydroxy-3-methylbut-2-enyl diphosphate reductase (EC 1.17.7.4). Genes: ispH (G7078_04445, A0A6G7ZMG6)
  isopentenyl diphosphate + 2 oxidized [2Fe-2S]-[ferredoxin] + H2O = (2E)-4-hydroxy-3-methylbut-2-enyl diphosphate + 2 reduced [2Fe-2S]-[ferredoxin] + 2 H(+) [RHEA:24488]
  dimethylallyl diphosphate + 2 oxidized [2Fe-2S]-[ferredoxin] + H2O = (2E)-4-hydroxy-3-methylbut-2-enyl diphosphate + 2 reduced [2Fe-2S]-[ferredoxin] + 2 H(+) [RHEA:24825]
Step 6 of 6: 4-hydroxy-3-methylbut-2-enyl diphosphate reductase (EC 1.17.7.4). Genes: ispH (G7078_08315, A0A6G7ZPB9)
  dimethylallyl diphosphate + 2 oxidized [2Fe-2S]-[ferredoxin] + H2O = (2E)-4-hydroxy-3-methylbut-2-enyl diphosphate + 2 reduced [2Fe-2S]-[ferredoxin] + 2 H(+) [RHEA:24825]
  isopentenyl diphosphate + 2 oxidized [2Fe-2S]-[ferredoxin] + H2O = (2E)-4-hydroxy-3-methylbut-2-enyl diphosphate + 2 reduced [2Fe-2S]-[ferredoxin] + 2 H(+) [RHEA:24488]
